Taurine and hypotaurine metabolism - Streptococcus porcinus
KEGG pathway spoc00430
Organism: Streptococcus porcinus (Prokaryotes > Bacteria > Bacilli > Streptococcus)
Genes are placed on KEGG's reference pathway by orthology. The organism may not use every step.
Class: Metabolism > Metabolism of other amino acids

Phosphate acetyltransferase-acetate kinase pathway, acetyl-CoA => acetate (module M00579, complete in this genome)
(1) Acetyl-CoA <=> Acetyl phosphate. Acetyl-CoA + Orthophosphate <=> CoA + Acetyl phosphate (R00230, EC 2.3.1.8). Catalysed by phosphate acetyltransferase: pta_2 (NCTC10925_00995).
(2) Acetyl phosphate <=> Acetate. ATP + Acetate <=> ADP + Acetyl phosphate (R00315, EC 2.7.2.1). Catalysed by acetate kinase: ackA (NCTC10925_00149).

Modules complete in this genome
Phosphate acetyltransferase-acetate kinase pathway, acetyl-CoA => acetate (M00579)
